# Pathogenic Escherichia coli infection - Manis javanica (Malayan pangolin)
KEGG pathway mjv05130
Organism: Manis javanica (Malayan pangolin) (Eukaryotes > Animals > Mammals > Pholidota)
Genes are placed on KEGG's reference pathway by orthology. The organism may not use every step.
Class: Human Diseases > Infectious disease: bacterial

Enteropathogenic E. coli (EPEC) and enterohemorrhagic E. coli (EHEC) are closely related pathogenic strains of Escherichia coli. The hallmark of EPEC/EHEC infections is induction of attaching and effacing (A/E) lesions that damage intestinal epithelial cells. The capacity to form A/E lesions is encoded mainly by the locus of enterocyte effacement (LEE) pathogenicity island. Tir, Map, EspF, EspG are known LEE-encoded effector proteins secreted via the type III secretion system, which is also LEE-encoded, into the host cell. EPEC and EHEC Tir's link the extracellular bacterium to the cell cytoskeleton. Map and EspF are involved in mitochondrion membrane permeabilization. EspG interacts with tubulins and stimulates microtubule destabilization. LEE-encoded adhesin or intimin (Eae) is exported via the general secretory pathway to the periplasm, where it is inserted into the outer membrane. In addition to Tir, two potential host cell-carried intimin receptors, beta1 integrin (ITGB1) and nucleolin (NCL), have so far been identified. The distinguishing feature of EHEC is the elaboration of Shiga-like toxin (Stx). Stx cleaves ribosomal RNA, thereby disrupting protein synthesis and killing the intoxicated epithelial or endothelial cells.

## Interactions and regulation (reference wiring, genes placed by orthology)
* Key: -> activation, -| inhibition, => induced expression, =| repressed expression, --- binding, -+- dissociation, ..> indirect effect, -/- lost interaction, ... state change.
* RAC1 -> the complex of WASF1/WASF2/WASF3 + ABI1 + NCKAP1/NCKAP1L/108388052 [NCKAP1] + CYFIP1/CYFIP2 + BRK1
* CYTH2 group (CYTH2, CYTH4, CYTH1, CYTH3) -> ARF6
* ARF6 -> ARF1/108409358 [ARF1_2]
* ARF1/108409358 [ARF1_2] -> the complex of WASF1/WASF2/WASF3 + ABI1 + NCKAP1/NCKAP1L/108388052 [NCKAP1] + CYFIP1/CYFIP2 + BRK1
* ARHGEF1 -> RHOA; CDC42
* CDC42 -> ACTB/ACTG1 (indirect effect)
* RHOA -> ACTB/ACTG1 (indirect effect)
* WASF1/WASF2/WASF3 -> ACTR2 group (ACTR2, ACTR3B, ACTR3, ARPC5, ARPC5L, ARPC4, ARPC3, ARPC1B, ARPC1A, ARPC2)
* ACTR2 group -> ACTB/ACTG1
* MYO1A group (MYO1A, MYO1D, MYO1C, MYO1E, MYO1H, MYO1F, MYO1B, MYO1G, MYO5C, MYO5A, MYO5B, MYO6, MYO10, MYH9, MYH14, MYH10, MYH11) --- ACTB/ACTG1
* RAC1 -> WASF2
* WASF2 -> ACTR2 group
* F2 -> LPAR1 group (LPAR1, PBX4, LPAR2, LPAR5, F2R, 118966829 [LPAR5])
* LPAR1 group -> GNA12/GNA13
* GNA12/GNA13 -> ARHGEF1/ARHGEF11/ARHGEF12
* ARHGEF1/ARHGEF11/ARHGEF12 -> RHOA
* RHOA -> ROCK1/ROCK2
* 1-Acyl-sn-glycerol 3-phosphate -> LPAR1 group
* NHERF1 -> EZR
* EZR -> RHOA (indirect effect)
* TUBA4B group (TUBA4B, TUBA4A, TUBA8, TUBAL3, 108383375 [TUBA], 108383873 [TUBA], 108389250 [TUBA], 108393012 [TUBA], 108393018 [TUBA], 140846613 [TUBA], 140848090 [TUBA]) -| ARHGEF2
* ARHGEF2 -> RHOA
* CDC42 -> WASL
* WASL -> ACTR2 group
* TUBB2A group (TUBB2A, TUBB4B, TUBB6, TUBB3, TUBB1, TUBB4A, TUBB, 118973962 [TUBB], 140846692 [TUBB], 140846824 [TUBB]) -| ARHGEF2
* IL1B -> IL1R1
* IL1R1 -> the complex of MYD88 + TIRAP
* PTPN6/PTPN11/108405695 [PTPN11] -| TRAF6
* TRAF6 -> the complex of TAB2/TAB3/108397364 [MAP3K7IP1] + MAP3K7
* the complex of TAB2/TAB3/108397364 [MAP3K7IP1] + MAP3K7 -> the complex of IKBKB + CHUK + IKBKG (phosphorylation)
* the complex of TAB2/TAB3/108397364 [MAP3K7IP1] + MAP3K7 -> MAPK3/MAPK1; MAPK8/MAPK10/MAPK9; MAPK13 group (MAPK13, MAPK14, MAPK12, MAPK11) (indirect effect)
* the complex of IKBKB + CHUK + IKBKG phosphorylates NFKBIA/NFKBIB
* NFKBIA/NFKBIB -+- the complex of RELA + NFKB1
* the complex of RELA + NFKB1 => TNF; IL1B; IL6; CXCL8/108398727 [IL8]
* MAPK8/MAPK10/MAPK9 -> FOS/JUN (phosphorylation)
* FOS/JUN => TNF; IL1B; IL6; CXCL8/108398727 [IL8]
* MAPK3/MAPK1 -> FOS/JUN (phosphorylation)
* MAPK13 group -> FOS/JUN (phosphorylation)
* NCK1/NCK2 -> WIPF3/WIPF2/WIPF1
* WIPF3/WIPF2/WIPF1 -> WASL
* Lipopolysaccharide -> TLR4
* TLR4 -> the complex of MYD88 + TIRAP
* MYD88 -> IRAK1/IRAK4
* IRAK1/IRAK4 -> TRAF6
* RPS3 -> RELA
* TNF -> TNFRSF1A
* TNFRSF1A -> TRADD; the complex of FADD + TRADD
* TRADD -> TRAF2
* TRAF2 -> RIPK1
* RIPK1 -> the complex of TAB2/TAB3/108397364 [MAP3K7IP1] + MAP3K7
* the complex of FADD + TRADD -> 108398898 [CASP8]
* 108398898 [CASP8] -> CASP3; CASP7
* GAPDH -> TRAF2
* TNFSF10 -> TNFRSF10A
* TNFRSF10A -> FADD
* FADD -> 108398898 [CASP8]
* TMBIM6 -| BAK1; BAX/118969429 [BAX]
* BAX/118969429 [BAX] -> CYCS/108393483 [CYC] (indirect effect)
* CYCS/108393483 [CYC] -> CASP9
* CASP9 -> CASP3; CASP7
* BAK1 -> CYCS/108393483 [CYC] (indirect effect)
* ABCF2 -| CASP9 (indirect effect)
* NLRP3 -> PYCARD
* Lipopolysaccharide -> CASP1/118966797 [CASP4]

## Genes
* GAPDH (108387626): glyceraldehyde-3-phosphate dehydrogenase [K00134; EC 1.2.1.12]
* F2 (108403296): prothrombin isoform X1 [K01313; EC 3.4.21.5]
* BAX (108400315): apoptosis regulator BAX isoform X2 [K02159]
* 118969429: apoptosis regulator BAX [K02159]
* CASP3 (108389793): caspase-3 [K02187; EC 3.4.22.56]
* FADD (108401442): FAS-associated death domain protein [K02373]
* NFKB1 (108391706): nuclear factor NF-kappa-B p105 subunit [K02580]
* NFKBIB (108395444): NF-kappa-B inhibitor beta [K02581]
* RIPK1 (108393592): receptor-interacting serine/threonine-protein kinase 1 [K02861; EC 2.7.11.1]
* RPS3 (108385091): small subunit ribosomal protein S3e [K02985]
* TNF (108397877): tumor necrosis factor [K03156]
* TNFRSF1A (108387612): tumor necrosis factor receptor superfamily member 1A isoform X1 [K03158]
* TRADD (108390345): tumor necrosis factor receptor type 1-associated DEATH domain protein isoform X1 [K03171]
* TRAF2 (108406827): TNF receptor-associated factor 2 isoform X4 [K03173; EC 2.3.2.27]
* TRAF6 (108390300): TNF receptor-associated factor 6 [K03175; EC 2.3.2.27]
* F2R (108383641): proteinase-activated receptor 1 isoform X2 [K03914]
* LPAR1 (108408598): lysophosphatidic acid receptor 1 isoform X1 [K04289]
* PBX4 (108401369): lysophosphatidic acid receptor 2 [K04291]
* LPAR2 (118967966): lysophosphatidic acid receptor 2 [K04291]
* GNA12 (108383439): guanine nucleotide-binding protein subunit alpha-12 isoform X1 [K04346]
* MAPK3 (108398454): mitogen-activated protein kinase 3 [K04371; EC 2.7.11.24]
* MAPK1 (108400663): mitogen-activated protein kinase 1 isoform X1 [K04371; EC 2.7.11.24]
* FOS (108402534): protein c-Fos [K04379]
* IL1R1 (108404707): interleukin-1 receptor type 1 [K04386]
* FASLG (108401438): tumor necrosis factor ligand superfamily member 6 [K04389]
* RAC1 (108407595): ras-related C3 botulinum toxin substrate 1 isoform X1 [K04392]
* CDC42 (108391531): cell division control protein 42 homolog isoform X1 [K04393]
* CASP1 (108385984): caspase-1 isoform X1 [K04394; EC 3.4.22.57, 3.4.22.64]
* 118966797: caspase-13-like [K04394; EC 3.4.22.57, 3.4.22.64]
* CASP7 (108384433): caspase-7 isoform X1 [K04397; EC 3.4.22.60]
* 108398898: caspase 8 [K04398; EC 3.4.22.61]
* CASP9 (108407499): caspase-9 isoform X1 [K04399; EC 3.4.22.62]
* 108397364: TAK1-binding protein 1 [K04403]
* TAB2 (108395672): TGF-beta-activated kinase 1 and MAP3K7-binding protein 2 isoform X1 [K04404]
* PAK1 (108384279): serine/threonine-protein kinase PAK 1 [K04409; EC 2.7.11.1]
* PAK2 (108391169): serine/threonine-protein kinase PAK 2 [K04410; EC 2.7.11.1]
* MAP3K7 (108399127): mitogen-activated protein kinase kinase kinase 7 isoform X1 [K04427; EC 2.7.11.25]
* MAPK8 (108384893): mitogen-activated protein kinase 8 isoform X1 [K04440; EC 2.7.11.24]
* MAPK10 (108385635): mitogen-activated protein kinase 10 isoform X4 [K04440; EC 2.7.11.24]
* MAPK9 (108396943): mitogen-activated protein kinase 9 isoform X1 [K04440; EC 2.7.11.24]
* MAPK13 (108394635): mitogen-activated protein kinase 13 isoform X1 [K04441; EC 2.7.11.24]
* MAPK14 (108394636): mitogen-activated protein kinase 14 isoform X1 [K04441; EC 2.7.11.24]
* MAPK12 (108395598): mitogen-activated protein kinase 12 isoform X9 [K04441; EC 2.7.11.24]
* MAPK11 (108395610): mitogen-activated protein kinase 11 isoform X1 [K04441; EC 2.7.11.24]
* JUN (108386817): transcription factor Jun [K04448]
* CHUK (108409586): inhibitor of nuclear factor kappa-B kinase subunit alpha isoform X1 [K04467; EC 2.7.11.10]
* RHOA (108383250): transforming protein RhoA [K04513]
* ROCK1 (108391302): rho-associated protein kinase 1 isoform X3 [K04514; EC 2.7.11.39]
* IL1B (108393034): interleukin-1 beta [K04519]
* GNA13 (108392407): guanine nucleotide-binding protein subunit alpha-13 [K04639]
* TNFSF10 (108383372): tumor necrosis factor ligand superfamily member 10 isoform X1 [K04721]
* TNFRSF10A (108393208): tumor necrosis factor receptor superfamily member 10A [K04722]
* MYD88 (108401029): myeloid differentiation primary response protein MyD88 isoform X1 [K04729]
* IRAK1 (108409511): interleukin-1 receptor-associated kinase 1 isoform X1 [K04730; EC 2.7.11.1]
* IRAK4 (108396677): interleukin-1 receptor-associated kinase 4 isoform X3 [K04733; EC 2.7.11.1]
* NFKBIA (108402523): NF-kappa-B inhibitor alpha [K04734]
* RELA (108397005): transcription factor p65 isoform X1 [K04735]
* TIRAP (108399058): toll/interleukin-1 receptor domain-containing adapter protein [K05403]
* IL6 (108398622): interleukin-6 [K05405]
* IL18 (108401553): interleukin-18 [K05482]
* BAIAP2 (108398120): BAR/IMD domain-containing adapter protein 2 isoform X1 [K05627]
* ACTB (108399416): actin, cytoplasmic 1 [K05692]
* ACTG1 (108409874): actin, cytoplasmic 2 [K05692]
* PTPN6 (108384835): tyrosine-protein phosphatase non-receptor type 6 isoform X3 [K05697; EC 3.1.3.48]
* TJP1 (108390850): tight junction protein 1 isoform X1 [K05701]
* FYN (108396080): tyrosine-protein kinase Fyn isoform X1 [K05703; EC 2.7.10.2]
* SRC (108401592): proto-oncogene tyrosine-protein kinase Src isoform X1 [K05704; EC 2.7.10.2]
* ITGB1 (108397161): integrin beta-1 isoform X1 [K05719]
* 118970953: integrin beta-1-like [K05719]
* PAK3 (108409892): serine/threonine-protein kinase PAK 3 isoform X3 [K05733; EC 2.7.11.1]
* WASF2 (108406564): actin-binding protein WASF2 [K05748]
* CYFIP1 (108397055): cytoplasmic FMR1-interacting protein 1 [K05749]
* CYFIP2 (108407726): cytoplasmic FMR1-interacting protein 2 isoform X1 [K05749]
* NCKAP1 (108385968): nck-associated protein 1 isoform X1 [K05750]
* 108388052: NCK-associated protein 1 [K05750]
* NCKAP1L (108408533): nck-associated protein 1-like isoform X1 [K05750]
* BRK1 (108408141): protein BRICK1 [K05752]
* WASF1 (108401289): actin-binding protein WASF1 isoform X1 [K05753]
* ARPC5 (108394254): actin-related protein 2/3 complex subunit 5 [K05754]
* ARPC5L (108394598): actin-related protein 2/3 complex subunit 5-like protein [K05754]
* ARPC4 (108407971): actin-related protein 2/3 complex subunit 4 [K05755]
* ARPC3 (108400555): actin-related protein 2/3 complex subunit 3 [K05756]
* ARPC1B (108403141): actin-related protein 2/3 complex subunit 1B [K05757]
* ARPC1A (108403142): actin-related protein 2/3 complex subunit 1A isoform X2 [K05757]
* ARPC2 (108387363): actin-related protein 2/3 complex subunit 2 isoform X1 [K05758]
* WASF3 (108394393): actin-binding protein WASF3 isoform X1 [K06083]
* CLDN23 (108385962): claudin-23 [K06087]
* CLDN25 (108389460): putative claudin-25 [K06087]
* CLDN22 (108390982): claudin-22 [K06087]
* CLDN8 (108391722): claudin-8 [K06087]
* CLDN17 (108391723): claudin-17 [K06087]
* CLDN2 (108393048): claudin-2 [K06087]
* CLDN16 (108393089): LOW QUALITY PROTEIN: claudin-16 [K06087]
* CLDN11 (108393653): claudin-11 [K06087]
* CLDN9 (108394457): claudin-9 [K06087]
* CLDN6 (108394463): claudin-6 [K06087]
* CLDN15 (108395822): claudin-15 [K06087]
* CLDN20 (108395903): claudin-20 [K06087]
* CLDN3 (108398341): claudin-3 [K06087]
* CLDN4 (108398443): claudin-4 [K06087]
* CLDN18 (108399306): claudin-18 isoform X1 [K06087]
* CLDN1 (108402609): claudin-1 isoform X2 [K06087]
* CLDN12 (108404092): claudin-12 [K06087]
* CLDN7 (108406478): claudin-7 [K06087]
* CLDN5 (108406860): LOW QUALITY PROTEIN: claudin-5 [K06087]
* CLDN14 (108408149): claudin-14 [K06087]
* CLDN19 (108410383): claudin-19 [K06087]
* CLDN10 (118973623): claudin [K06087]
* 140843024: claudin [K06087]
* OCLN (108384353): occludin isoform X3 [K06088]
* HCLS1 (108407295): hematopoietic lineage cell-specific protein [K06106]
* ABCF2 (108391849): ATP-binding cassette sub-family F member 2 [K06185]
* ABL1 (108408195): tyrosine-protein kinase ABL1 isoform X1 [K06619; EC 2.7.10.2]
* IKBKB (108399795): inhibitor of nuclear factor kappa-B kinase subunit beta isoform X1 [K07209; EC 2.7.11.10]
* IKBKG (108400819): NF-kappa-B essential modulator isoform X1 [K07210]
* PTPN11 (108392849): tyrosine-protein phosphatase non-receptor type 11 isoform X1 [K07293; EC 3.1.3.48]
* 108405695: tyrosine-protein phosphatase non-receptor type 11-like isoform X1 [K07293; EC 3.1.3.48]
* NCK1 (108393776): SH2/SH3 adapter protein NCK1 [K07365]
* 108383375: tubulin alpha-1B chain [K07374]
* 108383873: LOW QUALITY PROTEIN: tubulin alpha chain-like 3 [K07374]
* 108389250: tubulin alpha-3 chain [K07374]
* TUBA4B (108392479): LOW QUALITY PROTEIN: putative tubulin-like protein alpha-4B [K07374]
* 108393012: tubulin alpha-1C chain [K07374]
* 108393018: tubulin alpha-1A chain isoform X1 [K07374]
* TUBA4A (108395345): tubulin alpha-4A chain isoform X1 [K07374]
* TUBA8 (108396850): tubulin alpha-8 chain isoform X2 [K07374]
* TUBAL3 (140845628): LOW QUALITY PROTEIN: tubulin alpha chain-like 3 [K07374]
* 140846613: tubulin alpha [K07374]
* 140848090: tubulin alpha [K07374]
* TUBB2A (108386956): tubulin beta-2A chain [K07375]
* TUBB4B (108389038): tubulin beta-4B chain [K07375]
* TUBB6 (108394512): tubulin beta-6 chain [K07375]
* TUBB3 (108398332): tubulin beta-3 chain [K07375]
* TUBB1 (108406181): tubulin beta-1 chain [K07375]
* TUBB4A (108406203): tubulin beta-4A chain [K07375]
* TUBB (108409077): tubulin beta chain [K07375]
* 118973962: tubulin beta chain [K07375]
* 140846692: tubulin beta [K07375]
* 140846824: tubulin beta [K07375]
* ARHGEF12 (108396063): rho guanine nucleotide exchange factor 12 isoform X1 [K07532]
* RAB1A (108405250): ras-related protein Rab-1A isoform X1 [K07874]
* ARF1 (108398820): ADP-ribosylation factor 1 [K07937]
* 108409358: ADP-ribosylation factor 2 [K07937]
* ARF6 (108388018): ADP-ribosylation factor 6 [K07941]
* EZR (108392602): ezrin [K08007]
* LPAR5 (108387620): lysophosphatidic acid receptor 5 [K08390]
* 118966829: lysophosphatidic acid receptor 5-like [K08390]
* 108393483: cytochrome c-like [K08738]
* CYCS (108396077): cytochrome c [K08738]
* 108398727: C-X-C motif chemokine 15-like [K10030]
* CXCL8 (108406440): interleukin-8 isoform X1 [K10030]
* TLR4 (108400680): toll-like receptor 4 isoform X1 [K10160]
* MYH9 (108397753): myosin-9 [K10352]
* MYH14 (108397917): myosin-14 isoform X1 [K10352]
* MYH10 (108398246): myosin-10 isoform X2 [K10352]
* MYH11 (108400898): myosin-11 isoform X3 [K10352]
* MYO1A (108385825): unconventional myosin-Ia [K10356]
* MYO1D (108386095): unconventional myosin-Id [K10356]
* MYO1C (108394544): unconventional myosin-Ic isoform X1 [K10356]
* MYO1E (108398660): unconventional myosin-Ie isoform X1 [K10356]
* MYO1H (108399883): LOW QUALITY PROTEIN: unconventional myosin-Ih [K10356]
* MYO1F (108401787): unconventional myosin-If isoform X1 [K10356]
* MYO1B (108405448): unconventional myosin-Ib isoform X1 [K10356]
* MYO1G (108406294): unconventional myosin-Ig isoform X1 [K10356]
* MYO5C (108395259): unconventional myosin-Vc isoform X1 [K10357]
* MYO5A (108395260): unconventional myosin-Va isoform X1 [K10357]
* MYO5B (108400222): unconventional myosin-Vb [K10357]
* MYO6 (108384704): unconventional myosin-VI isoform X1 [K10358]
* NUCLEOLIN (108409282): nucleolin isoform X2 [K11294]
* ARHGEF1 (108393666): rho guanine nucleotide exchange factor 1 isoform X4 [K12330]
* ARHGEF11 (108383302): rho guanine nucleotide exchange factor 11 isoform X1 [K12331]
* MYO10 (108393028): myosin X [K12559]
* ARHGEF2 (108405067): rho guanine nucleotide exchange factor 2 isoform X2 [K12791]
* TAB3 (108406119): TGF-beta-activated kinase 1 and MAP3K7-binding protein 3 [K12793]
* PYCARD (108400691): apoptosis-associated speck-like protein containing a CARD isoform X2 [K12799]
* NLRP3 (108405469): NACHT, LRR and PYD domains-containing protein 3 isoform X1 [K12800]
* NHERF1 (108385957): Na(+)/H(+) exchange regulatory cofactor NHE-RF1 isoform X1 [K13365]
* SEC24A (108388760): protein transport protein Sec24A isoform X1 [K14007]
* SEC24C (108398762): protein transport protein Sec24C isoform X1 [K14007]
* SEC24D (108400686): protein transport protein Sec24D isoform X1 [K14007]
* SEC24B (118972716): protein transport protein SEC24 [K14007]
* BAK1 (108402940): bcl-2 homologous antagonist/killer [K14021]
* ACTR2 (108392338): actin-related protein 2 isoform X1 [K17260]
* ROCK2 (108409101): rho-associated protein kinase 2 isoform X1 [K17388; EC 2.7.11.39]
* CYTH2 (108386786): cytohesin-2 [K18441]
* CYTH4 (108392665): cytohesin-4 isoform X1 [K18441]
* CYTH1 (108403586): cytohesin-1 isoform X1 [K18441]
* CYTH3 (108404610): cytohesin-3 isoform X1 [K18441]
* ACTR3B (108390404): actin-related protein 3B isoform X1 [K18584]
* ACTR3 (108392183): actin-related protein 3 [K18584]
* WIPF3 (108388701): WAS/WASL-interacting protein family member 3 isoform X1 [K19475]
* WIPF2 (108392193): WAS/WASL-interacting protein family member 2 isoform X1 [K19475]
* WIPF1 (108395364): WAS/WASL-interacting protein family member 1 isoform X1 [K19475]
* NCK2 (108402802): cytoplasmic protein NCK2 [K19862]
* BAIAP2L1 (108404708): brain-specific angiogenesis inhibitor 1-associated protein 2-like protein 1 isoform X2 [K20127]
* TMED10 (108402533): transmembrane emp24 domain-containing protein 10 isoform X1 [K20352]
* TMBIM6 (108408477): Bax inhibitor 1 [K21889]
* WASL (108392259): actin nucleation-promoting factor WASL isoform X2 [K23612]
* ABI1 (108384395): abl interactor 1 [K23649]
